Organism: Solanum lycopersicum
Source: MapMan bin assignment (PLAZA 5.0)

Genes assigned to this bin (2):
- ER69 (5-methyltetrahydropteroyltriglutamate--homocysteine methyltransferase)
- LOC101250617 (5-methyltetrahydropteroyltriglutamate--homocysteine methyltransferase)

MapMan bin: Amino acid metabolism > biosynthesis > aspartate family > aspartate-derived amino acids > methionine > L-homocysteine S-methyltransferase activities > methyl-tetrahydrofolate-dependent methionine synthase
Identifier: 4.1.2.2.6.2.1
Parent bin: Amino acid metabolism > biosynthesis > aspartate family > aspartate-derived amino acids > methionine > L-homocysteine S-methyltransferase activities
